# Sulfur relay system - Capnocytophaga endodontalis
KEGG pathway capn04122
Organism: Capnocytophaga endodontalis (Prokaryotes > Bacteria > Bacteroidota > Capnocytophaga)
Genes are placed on KEGG's reference pathway by orthology. The organism may not use every step.
Only part of this genome's gene assignments is listed here.
Class: Genetic Information Processing > Folding, sorting and degradation

[Genes]
CBG49_09500: tRNA 2-thiouridine(34) synthase MnmA [K00566; EC 2.8.1.13]
CBG49_09310: cysteine desulfurase [K04487; EC 2.8.1.7]
